Organism: Salvia miltiorrhiza Bunge
Source: RedsageCyc enzyme list, placed on PMN pathways by enzyme name (computationally predicted pathway/genome database)

Steps:
1. chlorophyll a + 3 H+ => pheophytin a + Mg2+ (EC 4.99.1.10)
   enzyme: magnesium dechelatase, encoded by SMIL_00006768, SMIL_00027912
2. pheophytin a + H2O => pheophorbide a + phytol + 2 H+ (EC 3.1.1.14)
   enzyme: pheophytinase a, encoded by SMIL_00007067, SMIL_00020326, SMIL_00003323, SMIL_00013230, SMIL_00002666, SMIL_00000310
   enzyme: Chlorophyllase, encoded by SMIL_00022715, SMIL_00025547
3. pheophorbide a + dioxygen + 2 reduced ferredoxin [iron-sulfur] cluster + 2 H+ => epoxypheophorbide a + H2O + 2 oxidized ferredoxin [iron-sulfur] cluster
   enzyme: pheophorbide a oxygenase, encoded by SMIL_00013626, SMIL_00013627, SMIL_00013628, SMIL_00025123, SMIL_00010237, SMIL_00013365, SMIL_00007471, SMIL_00007472, SMIL_00013701
4. epoxypheophorbide a + H2O => red chlorophyll catabolite (spontaneous)
5. red chlorophyll catabolite + 2 reduced ferredoxin [iron-sulfur] cluster + 2 H+ => primary fluorescent chlorophyll catabolite + 2 oxidized ferredoxin [iron-sulfur] cluster (EC 1.3.7.12)
   enzyme: red chlorophyll catabolite reductase, encoded by SMIL_00006814

Genes (20): SMIL_00006768, SMIL_00027912, SMIL_00007067, SMIL_00020326, SMIL_00003323, SMIL_00013230, SMIL_00022715, SMIL_00002666, SMIL_00025547, SMIL_00000310, SMIL_00013626, SMIL_00013627, SMIL_00013628, SMIL_00025123, SMIL_00010237, SMIL_00013365, SMIL_00007471, SMIL_00007472, SMIL_00013701, SMIL_00006814

This is the pathway chlorophyll a degradation II

Identifier: PWY-6927
Pathway class: Chlorophyll a Degradation
Linked pathways: chlorophyll a -> chlorophyll cycle
Evidence in the reference record: computational

Summary (from the reference record of this pathway):
General Background Chlorophyll degradation, corresponding to the loss of green color, is an integral part of leaf senescence and fruit ripening [PMID 16113212, 15012204, 10767575, 12675736]. Chlorophyll degradation may follow one of two routes, likely depending on the physiogical context in which it occurs. This pathway, chlorophyll a degradation II, begins in the chloroplast and may be the primary route for chlorophyll degradation in senescing leaves in Arabidopsis thaliana col and other species, such as broccoli (Brassica oleracea) [PMID 19304936, 20727617]. Meanwhile, the chlorophyll a degradation I pathway may be cytosolic and may operate during fruit senescence and in response to pathogens and wounding [PMID 15598807, 18633118]. Both of these pathways appear to lead to the production of a colourless, blue-fluorescing intermediate (primary fluorescent chlorophyll catabolite or pFCC) via the formation of a red chlorophyll catabolite (RCC). Following export of pFCC from the chloroplast, the final steps of chlorophyll catabolism are species-specific and involve a diversity of modifications of pFCC before the catabolites are finally stored in the vacuole in the form of a nonfluorescent chlorophyll catabolite, or NCCs [PMID 15012204, 16448336]. NCCs share a common tetrapyrrolic skeleton with an oxygenolytically opened porphyrin macrocycle, with peripheral, species-specific modification at several side chains within different NCCs. The final conversion of modified FCCs to NCCs is a non-enzymatic reaction catalyzed by the acidic vacuolar pH. About This Pathway In this route of chlorophyll degradation, the magnesium is removed from chlorophyll a prior to the dephytylation step. The first enzyme in this pathway has not been discovered to date, but the pheophyinase (PPH) enzyme catalyzing the second reaction in Arabidopsis thaliana col has been identified and characterized [PMID 19304936]. Evidence for this alternative route was collected after it was observed that the two chlorophyllases that catalyze the first step of the chlorophyll a degradation I variant pathway are not required for chlorophyll breakdown during leaf senescence in Arabidopsis thaliana col [PMID 17996203]. It was also noted that PPH transcript levels are upregulated in senescing Arabidopsis leaves [PMID 19304936]. The next two steps, which are shared by both variant pathways, are decisive in the loss of green colour. The ring-opening of, and production of the first identifiable colourless product pFCC from pheophorbide a requires two proteins from gerontoplasts membranes and stroma. Opening of the ring through oxygenolysis of pheophorbide a is catalyzed by the membrane-localized, nonheme iron-containing monooxygenase, pheophorbide a oxygenase (PaO) which yields red bilin RCC. This compound is channeled to RCCR which further reduces it to form pFCC. Both enzymes use reduced ferredoxin as immediate electron donor [PMID 15012204].
